Organism: Arabidopsis lyrata
Source: AlyrataCyc enzyme list, placed on PMN pathways by enzyme name (computationally predicted pathway/genome database)

Reaction steps:
1. 2 siderophore-bound Fe(III) + NADH => 2 siderophore-bound Fe(II) + NAD+ + H+ (EC 1.16.1.7)
   enzyme: ferric-chelate reductase (NADH), encoded by AL6G35300, AL6G53190, AL6G35310, AL1G36590, AL8G23660, AL1G10800, AL1G10810, AL8G23670, AL8G24170, AL1G10790
2. a siderophore-bound Fe(II) + H+ => a siderophore + Fe2+ (spontaneous)
3. 2 Fe2+ [out] => 2 Fe2+ [in] (location: extracellular space to cytosol)
   enzyme: iron regulated transporter, encoded by AL7G34360, AL7G34350, AL8G14120, AL8G14130

Genes (14): AL6G35300, AL6G53190, AL6G35310, AL1G36590, AL8G23660, AL1G10800, AL1G10810, AL8G23670, AL8G24170, AL1G10790, AL7G34360, AL7G34350, AL8G14120, AL8G14130

The pathway described above is: iron reduction and absorption

Identifier: PWY-5934
Synonyms: Fe(III)-reduction; Fe(II) transport; Fe(III)-chelation and Fe(II) transport; strategy I iron uptake
Pathway class: Iron Metabolism
Evidence in the reference record: experimental
References: PMID 10067892, 11389759, 12084823

Summary (from the reference record of this pathway):
Iron deficiency effects all aspects of plant development especially photosynthesis, respiration, and growth processes. Though abundant in soil iron is frequently in an insoluble form and consequently plants have evolved several tightly regulated strategies to absorb this vital micronutrient. Chelation of Fe3+ by secreted molecules from the plant roots is one such strategy [PMID 17449639]. Under low Fe conditions an iron chelate reductase is induced wich reduce the Fe3+ to Fe2+. This is then taken into the plant by Fe-regulated transporters in the roots, this mechanism is wide spread in non graminaceous plants.
